One subsystem of AGORA2 Blautia obeum ATCC 29174, a genome-scale metabolic model of Blautia obeum ATCC 29174, version 2.01: 21 reactions and 14 genes.

1. (R)-2,3-Dihydroxy-3-methylpentanoate:NADP+ oxidoreductase, EC 1.1.1.86
   (R)-2,3-Dihydroxy-3-methylpentanoate + NADP+ ⇌ (R)-3-Hydroxy-3-methyl-2-oxopentanoate + H+ + NADPH  (cytosol)
   Genes: g.1354.peg.1493 or g.1354.peg.1493

2. (S)-2-Aceto-2-hydroxybutanoate isomerase, EC 1.1.1.86, 5.4.99.3
   (S)-2-Aceto-2-hydroxybutanoate ⇌ (R)-3-Hydroxy-3-methyl-2-oxopentanoate  (cytosol)
   Genes: g.1354.peg.1493 or g.1354.peg.1493

3. dihydroxy-acid dehydratase (2,3-dihydroxy-3-methylbutanoate), EC 4.2.1.9
   (R)-2,3-Dihydroxy-3-methylbutanoate → 3-methyl-2-oxobutanoate + H2O  (cytosol)
   Genes: g.1354.peg.2584

4. 3-methyl-2-oxobutanoate synthase, EC 2.3.3.13, 4.1.3.12
   3-Carboxy-3-hydroxy-4-methylpentanoate + CoA + H+ ⇌ 3-methyl-2-oxobutanoate + Acetyl-CoA + H2O  (cytosol)
   Genes: g.1354.peg.1906

5. Valine Transaminase, EC 2.6.1.42, 2.6.1.6
   2-Oxoglutarate + L-valine ⇌ 3-methyl-2-oxobutanoate + L-glutamate  (cytosol)
   Genes: g.1354.peg.2055

6. Isoleucine Transaminase, EC 2.6.1.42
   2-Oxoglutarate + L-isoleucine ⇌ 3-methyl-2-oxopentanoate + L-glutamate  (cytosol)
   Genes: g.1354.peg.2055

7. 2-oxoisovalerate dehydrogenase (acylating; 3-methyl-2-oxopentanoate), EC 1.2.1.25
   3-methyl-2-oxopentanoate + CoA + NAD+ → 2-methylbutanoyl-CoA(4-) + CO2 + NADH  (cytosol)

8. Leucine Transaminase, EC 2.6.1.42, 2.6.1.6, 2.6.1.67
   2-Oxoglutarate + L-leucine ⇌ 4-methyl-2-oxopentanoate + L-glutamate  (cytosol)
   Genes: g.1354.peg.2055

9. 2-oxoisovalerate dehydrogenase (acylating; 4-methyl-2-oxopentaoate), EC 1.2.1.25
   4-methyl-2-oxopentanoate + CoA + NAD+ ⇌ CO2 + Isovaleryl-CoA + NADH  (cytosol)

10. Dihydroxy-acid dehydratase (2,3-dihydroxy-3-methylpentanoate), EC 4.2.1.9
   (R)-2,3-Dihydroxy-3-methylpentanoate → 3-methyl-2-oxopentanoate + H2O  (cytosol)
   Genes: g.1354.peg.2584

11. 3-isopropylmalate dehydrogenase (EC 1.1.1.85)
   3-Carboxy-2-hydroxy-4-methylpentanoate + NAD+ ⇌ 3-Carboxy-4-methyl-2-oxopentanoate + H+ + NADH  (cytosol)
   Genes: g.1354.peg.2983 or g.1354.peg.2983

12. 2-Oxo-4-methyl-3-carboxypentanoate decarboxylation, EC 1.1.1.85
   3-Carboxy-4-methyl-2-oxopentanoate + H+ → 4-methyl-2-oxopentanoate + CO2  (cytosol)
   Genes: g.1354.peg.2983

13. 3-isopropylmalate dehydratase, EC 4.2.1.33
   3-Carboxy-2-hydroxy-4-methylpentanoate ⇌ 2-Isopropylmaleate + H2O  (cytosol)
   Genes: (g.1354.peg.1881 or g.1354.peg.1139) or (g.1354.peg.1119 or g.1354.peg.1778) or ((g.1354.peg.1881 or g.1354.peg.1139) and (g.1354.peg.1778 or g.1354.peg.1119))

14. 2-isopropylmalate hydratase, EC 4.2.1.33
   2-Isopropylmaleate + H2O ⇌ 3-Carboxy-3-hydroxy-4-methylpentanoate  (cytosol)
   Genes: (g.1354.peg.1139 or g.1354.peg.1881) or (g.1354.peg.1119 or g.1354.peg.1778) or ((g.1354.peg.1881 or g.1354.peg.1139) and (g.1354.peg.1119 or g.1354.peg.1778))

15. ketol-acid reductoisomerase (2,3-dihydroxy-3-methylbutanoate), EC 1.1.1.86
   (R)-2,3-Dihydroxy-3-methylbutanoate + NADP+ ⇌ (S)-2-Acetolactate + H+ + NADPH  (cytosol)
   Genes: g.1354.peg.1493 or g.1354.peg.1493

16. 2-Acetolactate pyruvate-lyase (carboxylating), EC 2.2.1.6
   (S)-2-Acetolactate + Thiamine diphosphate ⇌ Hydroxy ethyl Thiamin diphosphate + Pyruvate  (cytosol)
   Genes: (g.1354.peg.2252 or g.1354.peg.2738) and (g.1354.peg.1597 or g.1354.peg.2225)

17. (S)-2-Aceto-2-hydroxybutanoate pyruvate-lyase (carboxylating), EC 2.2.1.6
   2-Oxobutanoate + Hydroxy ethyl Thiamin diphosphate ⇌ (S)-2-Aceto-2-hydroxybutanoate + Thiamine diphosphate  (cytosol)
   Genes: (g.1354.peg.2738 or g.1354.peg.2252) and (g.1354.peg.2225 or g.1354.peg.1597)

18. pyruvatethiamin diphosphate acetaldehydetransferase, EC 2.2.1.6
   H+ + Pyruvate + Thiamine diphosphate → CO2 + Hydroxy ethyl Thiamin diphosphate  (cytosol)
   Genes: (g.1354.peg.2252 or g.1354.peg.2738) and (g.1354.peg.2225 or g.1354.peg.1597)

19. (S)-2-Acetolactate isomerase, EC 5.4.99.3, 1.1.1.86
   (S)-2-Acetolactate ⇌ 2-Oxo-3-hydroxyisovalerate  (cytosol)
   Genes: g.1354.peg.1493

20. ketol-acid reductoisomerase (2,3-dihydroxy-3-methylbutanoate), EC 1.1.1.86
   (R)-2,3-Dihydroxy-3-methylbutanoate + NADP+ ⇌ 2-Oxo-3-hydroxyisovalerate + H+ + NADPH  (cytosol)
   Genes: g.1354.peg.1493 or g.1354.peg.1493

21. methylmalonate-semialdehyde dehydrogenase (propanol), EC 1.2.1.27
   CoA + NAD+ + Propanal → H+ + NADH + Propanoyl-CoA  (cytosol)
   Genes: g.1354.peg.2489

Genes: g.1354.peg.1493, g.1354.peg.1906, g.1354.peg.2738, g.1354.peg.2252, g.1354.peg.2225, g.1354.peg.1597, g.1354.peg.2584, g.1354.peg.2055, g.1354.peg.2983, g.1354.peg.1881, g.1354.peg.1139, g.1354.peg.1119, g.1354.peg.1778, g.1354.peg.2489

Subsystem: Valine, leucine, and isoleucine metabolism